Organism: Chenopodium quinoa
Source: MapMan bin assignment (MapMan store resource 546)

Genes assigned to this bin (2):
- aur62019646-ra
- aur62039586-ra

MapMan bin: Coenzyme metabolism > phylloquinone biosynthesis > salvage phytyl-diphosphate biosynthesis > phytyl-phosphate kinase (VTE6)
Identifier: 7.14.1.1
Parent bin: Coenzyme metabolism > phylloquinone biosynthesis > salvage phytyl-diphosphate biosynthesis
